Trehalose biosynthesis in candidate division MSBL1 archaeon SCGC-AAA261C02

Class: Glycan biosynthesis. Proteins placed by automatic annotation (unreviewed entries).

Member: trehalose-phosphatase (EC 3.1.3.12). Genes: AKJ42_00195 (A0A133V2G9)
  alpha,alpha-trehalose 6-phosphate + H2O = alpha,alpha-trehalose + phosphate [RHEA:23420]
